Protein biosynthesis > ribosome biogenesis > small ribosomal subunit (SSU) > SSU proteome > component RPS25
Vaccinium macrocarpon, MapMan bin assignment (PLAZA 5.0)

Identifier: 17.1.3.1.26
Parent bin: Protein biosynthesis > ribosome biogenesis > small ribosomal subunit (SSU) > SSU proteome

Genes assigned to this bin (2):
- vmacro02089
- vmacro17478
